# Starch and sucrose metabolism - Saccharibacillus brassicae
KEGG pathway saca00500
Organism: Saccharibacillus brassicae (Prokaryotes > Bacteria > Bacilli > Saccharibacillus)
The steps and any description are KEGG's general ones. This genome's genes are matched to them by orthology.
Class: Metabolism > Carbohydrate metabolism

Glycogen biosynthesis, glucose-1P => glycogen/starch (module M00854, complete in this genome)
(1) D-Glucose 1-phosphate => UDP-glucose. UTP + D-Glucose 1-phosphate <=> Diphosphate + UDP-glucose (R00289, EC 2.7.7.9). Catalysed by UTP--glucose-1-phosphate uridylyltransferase: galU (FFV09_07950), galU (FFV09_20140).
(2) UDP-glucose => Amylose. Reaction R00292. No gene is listed for this step.
(3) From the substrate of step 1: D-Glucose 1-phosphate => ADP-glucose. ATP + D-Glucose 1-phosphate <=> Diphosphate + ADP-glucose (R00948, EC 2.7.7.27). Catalysed by glucose-1-phosphate adenylyltransferase: glgD (FFV09_06160), FFV09_06165, FFV09_22505.
(4) ADP-glucose => Amylose. ADP-glucose + Amylose <=> ADP + Amylose (R02421, EC 2.4.1.21). Catalysed by starch synthase: glgA (FFV09_22495).
(5) Amylose <=> Starch (R02110, EC 2.4.1.18). Catalysed by 1,4-alpha-glucan branching enzyme: glgB (FFV09_22500).

Glycogen degradation, glycogen => glucose-6P (module M00855, partly present)
(1) Starch => D-Glucose 1-phosphate. Starch + Orthophosphate <=> Amylose + D-Glucose 1-phosphate (R02111, EC 2.4.1.1). Catalysed by glycogen phosphorylase: FFV09_06155.
(2) D-Glucose 1-phosphate <=> D-Glucose 6-phosphate (R08639, EC 5.4.2.2). Catalysed by phosphoglucomutase: FFV09_08425.

Further reactions
* D-Glucose => D-Glucose 6-phosphate. ATP + D-Glucose <=> ADP + D-Glucose 6-phosphate (R00299, EC 2.7.1.2). Catalysed by glucokinase: FFV09_06115, FFV09_11330.
* alpha,alpha-Trehalose => D-Glucose + beta-D-Glucose 1-phosphate. alpha,alpha-Trehalose + Orthophosphate <=> D-Glucose + beta-D-Glucose 1-phosphate (R02727, EC 2.4.1.64). Catalysed by alpha,alpha-trehalose phosphorylase: pgmB (FFV09_13400).
* beta-D-Glucose 1-phosphate <=> D-Glucose 6-phosphate (R11310, EC 5.4.2.6). Catalysed by beta-phosphoglucomutase: pgmB.
* D-Glucose 6-phosphate <=> D-Fructose 6-phosphate (R00771, EC 5.3.1.9). Catalysed by glucose-6-phosphate isomerase: FFV09_17180.
* UDP-glucose + D-Glucose 6-phosphate => alpha,alpha'-Trehalose 6-phosphate. UDP-glucose + alpha-D-Glucose 6-phosphate <=> UDP + alpha,alpha'-Trehalose 6-phosphate (R02737, EC 2.4.1.15). Catalysed by trehalose 6-phosphate synthase/phosphatase: FFV09_05280.
* alpha,alpha'-Trehalose 6-phosphate => D-Glucose + D-Glucose 6-phosphate. H2O + alpha,alpha'-Trehalose 6-phosphate <=> D-Glucose + D-Glucose 6-phosphate (R00837, EC 3.2.1.93). Catalysed by trehalose-6-phosphate hydrolase: treC (FFV09_21120).
* alpha,alpha'-Trehalose 6-phosphate => alpha,alpha-Trehalose. alpha,alpha'-Trehalose 6-phosphate + H2O <=> alpha,alpha-Trehalose + Orthophosphate (R02778, EC 3.1.3.12). Catalysed by trehalose 6-phosphate synthase/phosphatase: FFV09_05280.
* alpha,alpha-Trehalose => alpha,alpha'-Trehalose 6-phosphate. alpha,alpha-Trehalose + Protein N(pi)-phospho-L-histidine <=> alpha,alpha'-Trehalose 6-phosphate + Protein histidine (R02780, EC 2.7.1.201). Catalysed by trehalose PTS system EIIBC or EIIBCA component: treB (FFV09_21125).
* Cellobiose => D-Glucose. Cellobiose + H2O <=> 2 D-Glucose (R00306, EC 3.2.1.21). Catalysed by beta-glucosidase: FFV09_02190, FFV09_04555, FFV09_09975, FFV09_10965, FFV09_11560, FFV09_15375, FFV09_17155, FFV09_19170; beta-glucosidase: FFV09_07225.
* 6-Phospho-beta-D-glucosyl-(1,4)-D-glucose => D-Glucose 6-phosphate + D-Glucose. 6-Phospho-beta-D-glucosyl-(1,4)-D-glucose + H2O <=> D-Glucose + D-Glucose 6-phosphate (R00839, EC 3.2.1.86). Catalysed by 6-phospho-beta-glucosidase: FFV09_06650, FFV09_16755; 6-phospho-beta-glucosidase: FFV09_06505, FFV09_13355, ascB (FFV09_16310), FFV09_16815, FFV09_18170.
* Cellulose => Cellodextrin. Cellulose + H2O <=> Cellulose + Cellodextrin (R11307, EC 3.2.1.4). Catalysed by endoglucanase: FFV09_14935, FFV09_14945, FFV09_20295.
* Cellodextrin => Cellobiose + D-Glucose. Cellodextrin + (n-2) H2O <=> (n-2) D-Glucose + Cellobiose (R02887, EC 3.2.1.21). Catalysed by beta-glucosidase: FFV09_02190, FFV09_04555, FFV09_09975, FFV09_10965, FFV09_11560, FFV09_15375, FFV09_17155, FFV09_19170; beta-glucosidase: FFV09_07225.
* Cellodextrin <=> Cellobiose (R11308, EC 3.2.1.4). Catalysed by endoglucanase: FFV09_14935, FFV09_14945, FFV09_20295.
* Starch <=> Dextrin + Maltose (R02112, EC 3.2.1.1, 3.2.1.133). Catalysed by alpha-amylase: FFV09_09090; cyclomaltodextrinase / maltogenic alpha-amylase / neopullulanase: FFV09_13190, FFV09_22485.
* Maltose => D-Glucose. Maltose + H2O <=> 2 D-Glucose (R00028, EC 3.2.1.20). Catalysed by alpha-glucosidase: FFV09_13675, FFV09_16835.
* Maltose => D-Glucose + beta-D-Glucose 1-phosphate. Maltose + Orthophosphate <=> D-Glucose + beta-D-Glucose 1-phosphate (R01555, EC 2.4.1.8). Catalysed by maltose phosphorylase: FFV09_13150.
* Maltose 6'-phosphate => Maltose. Maltose 6'-phosphate + H2O <=> Maltose + Orthophosphate (R10486, EC 3.1.3.90). Catalysed by maltose 6'-phosphate phosphatase: FFV09_11975.
* Dextrin => D-Glucose. Dextrin + H2O <=> D-Glucose + Dextrin (R01791, EC 3.2.1.10). Catalysed by oligo-1,6-glucosidase: FFV09_03445, FFV09_06060, FFV09_12390, FFV09_13735, FFV09_19300.
* Cyclomaltodextrin => Maltodextrin. Cyclomaltodextrin + H2O <=> Maltodextrin (R03122, EC 3.2.1.54). Catalysed by cyclomaltodextrinase / maltogenic alpha-amylase / neopullulanase: FFV09_13190, FFV09_22485.
* Maltodextrin => Maltose. Maltodextrin + H2O <=> Maltose (R11262, EC 3.2.1.1, 3.2.1.133). Catalysed by alpha-amylase: FFV09_09090; cyclomaltodextrinase / maltogenic alpha-amylase / neopullulanase: FFV09_13190, FFV09_22485.
* Sucrose => D-Glucose + D-Fructose. Sucrose + H2O <=> D-Fructose + D-Glucose (R00801, EC 3.2.1.10, 3.2.1.20, 3.2.1.26). Catalysed by oligo-1,6-glucosidase: FFV09_03445, FFV09_06060, FFV09_12390, FFV09_13735, FFV09_19300; alpha-glucosidase: FFV09_13675, FFV09_16835; beta-fructofuranosidase: FFV09_02440, FFV09_05230, FFV09_17545.
* D-Fructose => D-Fructose 6-phosphate. ATP + D-Fructose <=> ADP + D-Fructose 6-phosphate (R00760, EC 2.7.1.4). Catalysed by fructokinase: FFV09_15480, FFV09_16165, FFV09_17540.
* Sucrose => Sucrose 6-phosphate. Sucrose + Protein N(pi)-phospho-L-histidine <=> Sucrose 6-phosphate + Protein histidine (R00811, EC 2.7.1.211). Catalysed by sucrose PTS system EIIBCA or EIIBC component: FFV09_17535.
* Sucrose 6-phosphate => D-Fructose + D-Glucose 6-phosphate. Sucrose 6-phosphate + H2O <=> D-Fructose + D-Glucose 6-phosphate (R03921, EC 3.2.1.26). Catalysed by beta-fructofuranosidase: FFV09_02440, FFV09_05230, FFV09_17545.
* Isomaltose => D-Glucose. Isomaltose + H2O <=> alpha-D-Glucose + D-Glucose (R01718, EC 3.2.1.10). Catalysed by oligo-1,6-glucosidase: FFV09_03445, FFV09_06060, FFV09_12390, FFV09_13735, FFV09_19300.
* Levan <=> Levanbiose (R11311, EC 3.2.1.65). Catalysed by levanase: FFV09_15485.
* beta-D-Glucoside => D-Glucose. beta-D-Glucoside + H2O <=> D-Glucose + ROH (R03527, EC 3.2.1.21). Catalysed by beta-glucosidase: FFV09_02190, FFV09_04555, FFV09_09975, FFV09_10965, FFV09_11560, FFV09_15375, FFV09_17155, FFV09_19170; beta-glucosidase: FFV09_07225.

Modules complete in this genome
* Glycogen biosynthesis, glucose-1P => glycogen/starch (M00854)
